Tetrahydrofolate biosynthesis in Aeromicrobium fastidiosum

Class: Cofactor biosynthesis. Proteins placed by automatic annotation (unreviewed entries).

Sub-pathway: 2-amino-4-hydroxy-6-hydroxymethyl-7,8-dihydropteridine diphosphate from 7,8-dihydroneopterin triphosphate
Step 3 of 4: dihydroneopterin aldolase (EC 4.1.2.25). Genes: folB (ESP62_001775, A0A641APU9)
  7,8-dihydroneopterin = 6-hydroxymethyl-7,8-dihydropterin + glycolaldehyde [RHEA:10540]
Step 4 of 4: 2-amino-4-hydroxy-6-hydroxymethyldihydropteridine diphosphokinase (EC 2.7.6.3). Genes: folK (ESP62_001770, A0A641APD7)
  6-hydroxymethyl-7,8-dihydropterin + ATP = (7,8-dihydropterin-6-yl)methyl diphosphate + AMP + H(+) [RHEA:11412]

Sub-pathway: 5,6,7,8-tetrahydrofolate from 7,8-dihydrofolate
Step 1 of 1: dihydrofolate reductase (EC 1.5.1.3). Genes: ESP62_013755 (A0A641ANI2)
  (6S)-5,6,7,8-tetrahydrofolate + NADP(+) = 7,8-dihydrofolate + NADPH + H(+) [RHEA:15009]

Not placed at a step:
Other members. Genes: folP (ESP62_008175, A0A641APL1)
